Thiamine metabolism - Liberibacter crescens
KEGG pathway lcc00730
Organism: Liberibacter crescens (Prokaryotes > Bacteria > Alphaproteobacteria > Liberibacter)
Projected from a reference pathway through KEGG orthologs, so not all of it need apply to this organism.
Class: Metabolism > Metabolism of cofactors and vitamins

Thiamine biosynthesis, prokaryotes, AIR (+ DXP/glycine) => TMP/TPP (module M00895, partly present):
(1) Sulfur-carrier protein => Adenylyl-[sulfur-carrier protein]. Reaction R07459. No gene is listed for this step.
(2) Adenylyl-[sulfur-carrier protein] => Thiocarboxy-[sulfur-carrier protein]. Reaction R07461. No gene is listed for this step.
(3) New starting compound: Glycine => Iminoglycine. Glycine + Oxygen <=> Iminoglycine + Hydrogen peroxide (R07463, EC 1.4.3.19). Catalysed by glycine oxidase: B488_01050, B488_08360.
(4) 1-Deoxy-D-xylulose 5-phosphate + Iminoglycine + Thiocarboxy-[sulfur-carrier protein] => 2-[(2R,5Z)-2-Carboxy-4-methylthiazol-5(2H)-ylidene]ethyl phosphate. 1-Deoxy-D-xylulose 5-phosphate + Iminoglycine + Thiocarboxy-[sulfur-carrier protein] <=> 2-[(2R,5Z)-2-Carboxy-4-methylthiazol-5(2H)-ylidene]ethyl phosphate + Sulfur-carrier protein + 2 H2O (R10247, EC 2.8.1.10). Catalysed by thiazole synthase: B488_01030.
(5) 2-[(2R,5Z)-2-Carboxy-4-methylthiazol-5(2H)-ylidene]ethyl phosphate => 2-(2-Carboxy-4-methylthiazol-5-yl)ethyl phosphate. Reaction R09977. No gene is listed for this step.
(6) New starting compound: Aminoimidazole ribotide => 4-Amino-2-methyl-5-(phosphooxymethyl)pyrimidine. Aminoimidazole ribotide + S-Adenosyl-L-methionine <=> 4-Amino-2-methyl-5-(phosphooxymethyl)pyrimidine + 5'-Deoxyadenosine + L-Methionine + Formate + CO (R03472, EC 4.1.99.17). Catalysed by phosphomethylpyrimidine synthase: B488_01400.
(7) 4-Amino-2-methyl-5-(phosphooxymethyl)pyrimidine => 4-Amino-5-hydroxymethyl-2-methylpyrimidine diphosphate. ATP + 4-Amino-2-methyl-5-(phosphooxymethyl)pyrimidine <=> ADP + 4-Amino-5-hydroxymethyl-2-methylpyrimidine diphosphate (R04509, EC 2.7.4.7). Catalysed by hydroxymethylpyrimidine/phosphomethylpyrimidine kinase: B488_00850.
(8) 4-Amino-5-hydroxymethyl-2-methylpyrimidine diphosphate + 2-(2-Carboxy-4-methylthiazol-5-yl)ethyl phosphate => Thiamin monophosphate. 4-Amino-5-hydroxymethyl-2-methylpyrimidine diphosphate + 2-(2-Carboxy-4-methylthiazol-5-yl)ethyl phosphate <=> Thiamin monophosphate + Diphosphate + CO2 (R10712, EC 2.5.1.3). Catalysed by thiamine-phosphate pyrophosphorylase: B488_00860.
(9) Thiamin monophosphate => Thiamin diphosphate. Reaction R00617. No gene is listed for this step.

Thiamine salvage pathway, HMP/HET => TMP (module M00899, partly present):
(1) 5-(2-Hydroxyethyl)-4-methylthiazole => 4-Methyl-5-(2-phosphooxyethyl)thiazole. Reaction R04448. No gene is listed for this step.
(2) New starting compound: 4-Amino-5-hydroxymethyl-2-methylpyrimidine => 4-Amino-2-methyl-5-(phosphooxymethyl)pyrimidine. ATP + 4-Amino-5-hydroxymethyl-2-methylpyrimidine <=> ADP + 4-Amino-2-methyl-5-(phosphooxymethyl)pyrimidine (R03471, EC 2.7.1.49). Catalysed by hydroxymethylpyrimidine/phosphomethylpyrimidine kinase: B488_00850.
(3) 4-Amino-2-methyl-5-(phosphooxymethyl)pyrimidine => 4-Amino-5-hydroxymethyl-2-methylpyrimidine diphosphate. Reaction R04509 (B488_00850), as in step 7 of module M00895.
(4) 4-Amino-5-hydroxymethyl-2-methylpyrimidine diphosphate + 4-Methyl-5-(2-phosphooxyethyl)thiazole => Thiamin monophosphate. 4-Amino-5-hydroxymethyl-2-methylpyrimidine diphosphate + 4-Methyl-5-(2-phosphooxyethyl)thiazole <=> Diphosphate + Thiamin monophosphate (R03223, EC 2.5.1.3). Catalysed by thiamine-phosphate pyrophosphorylase: B488_00860.

Further reactions:
  Thiamine => Thiamin diphosphate. ATP + Thiamine <=> AMP + Thiamin diphosphate (R00619, EC 2.7.6.2). Catalysed by thiamine pyrophosphokinase: B488_06180.
  Thiamin diphosphate => Thiamin triphosphate. Thiamin diphosphate + ADP <=> Thiamin triphosphate + AMP (R11319, EC 2.7.4.3). Catalysed by adenylate kinase: B488_04310.
  [Enzyme]-cysteine + L-Cysteine => [Enzyme]-S-sulfanylcysteine. [Enzyme]-cysteine + L-Cysteine <=> [Enzyme]-S-sulfanylcysteine + L-Alanine (R07460, EC 2.8.1.7). Catalysed by cysteine desulfurase: B488_08750.
